# Mismatch repair - Thalassobaculum sp. OXR-137
KEGG pathway thar03430
Organism: Thalassobaculum sp. OXR-137 (Prokaryotes > Bacteria > Alphaproteobacteria > Thalassobaculum)
The steps and any description are KEGG's general ones. This genome's genes are matched to them by orthology.
Class: Genetic Information Processing > Replication and repair

[Genes]
* ligA (T8K17_08365): NAD-dependent DNA ligase LigA [K01972; EC 6.5.1.2]
* dnaE (T8K17_16510): DNA polymerase III subunit alpha [K02337; EC 2.7.7.7]
* dnaN (T8K17_04215): DNA polymerase III subunit beta [K02338; EC 2.7.7.7]
* T8K17_20520: DNA polymerase III subunit chi [K02339; EC 2.7.7.7]
* holA (T8K17_04865): DNA polymerase III subunit delta [K02340; EC 2.7.7.7]
* T8K17_18125: DNA polymerase III subunit delta' [K02341; EC 2.7.7.7]
* dnaQ (T8K17_04940): DNA polymerase III subunit epsilon [K02342; EC 2.7.7.7]
* T8K17_25655: 3'-5' exonuclease [K02342; EC 2.7.7.7]
* T8K17_03830: DNA polymerase III subunit gamma/tau [K02343; EC 2.7.7.7]
* ssb (T8K17_17350): single-strand DNA-binding protein [K03111]
* mutS (T8K17_05345): DNA mismatch repair protein MutS [K03555]
* mutL (T8K17_05850): DNA mismatch repair protein MutL [K03572]
* xseA (T8K17_06430): exodeoxyribonuclease VII large subunit [K03601; EC 3.1.11.6]
* T8K17_20560: exodeoxyribonuclease VII small subunit [K03602; EC 3.1.11.6]
* T8K17_08350: UvrD-helicase domain-containing protein [K03657; EC 5.6.2.4]
* T8K17_01735: DNA adenine methylase [K06223; EC 2.1.1.72]
* T8K17_18580: DNA adenine methylase [K06223; EC 2.1.1.72]
* recJ (T8K17_16320): single-stranded-DNA-specific exonuclease [K07462; EC 3.1.-.-]
